Organism: Pseudomonas fluorescens SBW25
Source: PFLU216595Cyc 22.5 (computationally predicted pathway/genome database)

Reactions in order:
1. L-tryptophan + oxygen => N-formylkynurenine (EC 1.13.11.11, 1.13.11.52)
   enzyme: tryptophan 2,3-dioxygenase, encoded by kynA (PFLU_RS25515)
2. N-formylkynurenine + H2O => L-kynurenine + formate + H+ (EC 3.5.1.9)
   enzyme: arylformamidase, encoded by kynB (PFLU_RS25520)
3. L-kynurenine + H2O => H+ + L-alanine + anthranilate (EC 3.7.1.3)
   enzyme: kynureninase, encoded by kynU (PFLU_RS25460)

Genes (3): kynA, kynB, kynU

The pathway described above is: L-tryptophan degradation I (via anthranilate)

Identifier: TRPCAT-PWY
Synonyms: anthranilate pathway
Pathway class: L-tryptophan Degradation
Linked pathways: anthranilate -> anthranilate degradation I (aerobic)
Evidence: computational
